AGORA2 Roseburia inulinivorans ERR1203941: Cholesterol metabolism
Organism: Roseburia inulinivorans ERR1203941
4 reactions and 3 genes.

1. Dimethylallyltranstransferase, EC 2.5.1.1
   Dimethylallyl diphosphate + Isopentenyl diphosphate → Geranyl diphosphate + Diphosphate  (cytosol)
   Genes: ERR1203941.contigs.RAST.CDS.3266 and unknown genes
   Rhea 22411; KEGG R01658; MetaNetX MNXR97512

2. Geranyltranstransferase, EC 2.5.1.10
   Geranyl diphosphate + Isopentenyl diphosphate → Farnesyl diphosphate + Diphosphate  (cytosol)
   Genes: unknown genes and ERR1203941.contigs.RAST.CDS.3266
   Rhea 19364; KEGG R02003; MetaNetX MNXR99634

3. Farnesyltranstransferase, EC 2.5.1.29
   Farnesyl diphosphate + Isopentenyl diphosphate → 2-trans,6-trans,10-trans-geranylgeranyl diphosphate(3-) + Diphosphate  (cytosol)
   Genes: ERR1203941.contigs.RAST.CDS.1110
   MetaNetX MNXR55435

4. Farnesyltranstransferase (Trans, Trans, Cis-Geranylgeranyl Diphosphate-Generating), EC 2.5.1.-
   Farnesyl diphosphate + Isopentenyl diphosphate → Diphosphate + trans,trans,cis-Geranylgeranyl diphosphate  (cytosol)
   Genes: ERR1203941.contigs.RAST.CDS.3387
   MetaNetX MNXR99666